Sphingolipid metabolism in unclassified Clostridium (metagenomic species pangenome msp_0454)
Subsystem of Gut microbiome atlas model msp_0454, a genome-scale metabolic model of unclassified Clostridium (metagenomic species pangenome msp_0454). It holds 4 reactions.
The model file names no subsystems; reactions are grouped by the subsystem or pathway that their identifiers have in BiGG, VMH, KEGG or MetaCyc, so a group may be only a fragment of its pathway.

- H2O + LacCer -> beta D-Galactose + Glucocerebroside in the cytosol. beta-D-Galactosyl-1,4-beta-D-glucosylceramide galactohydrolase (EC 3.2.1.23), no gene assigned.
- H2O + GM4 -> Neu5Ac + Cerebroside in the cytosol. Acylneuraminyl hydrolase (EC 3.2.1.18), no gene assigned.
- H2O + LacCer -> Galactose + Glucocerebroside in the cytosol. beta-D-Galactosyl-1,4-beta-D-glucosylceramide galactohydrolase (EC 3.2.1.23), no gene assigned.
- H2O + Digalactosylceramide -> Galactose + Cerebroside in the cytosol. Digalactosylceramide galactohydrolase (EC 3.2.1.22), no gene assigned.